23S rRNA modification in Natronococcus occultus SP4

Genome GCF_000328685.1 (Euryarchaeota); 1 of 12 orthologous groups present.

- RlmE, 23S rRNA U2552 (ribose-2'-O)-methylase RlmE/FtsJ (COG0293; EC 2.1.1.166): NATOC_RS18675 (WP_015323044.1, 261 aa)
  uridine(2552) in 23S rRNA + S-adenosyl-L-methionine = 2'-O-methyluridine(2552) in 23S rRNA + S-adenosyl-L-homocysteine + H(+)
Not found in this genome: RlmF (COG3129), RlmH (COG1576), RlmJ (COG2961), RlmK (COG1092), RlmL (COG0116), RlmM (COG2933), RlmN (COG0820), RlhA (COG0826), RluA (COG0564), MrnC (COG1939), YhaM (COG3481)
